MapMan bin: RNA biosynthesis > RNA polymerase II-dependent transcription > transcription initiation > TFIIf basal transcription factor heterodimer
Species: Saccharum spontaneum
Database: MapMan bin assignment (PLAZA 5.0)
Identifier: 15.3.3.4
Parent bin: RNA biosynthesis > RNA polymerase II-dependent transcription > transcription initiation
Child terms with annotated genes: RNA biosynthesis > RNA polymerase II-dependent transcription > transcription initiation > TFIIf basal transcription factor heterodimer > subunit alpha (6); RNA biosynthesis > RNA polymerase II-dependent transcription > transcription initiation > TFIIf basal transcription factor heterodimer > subunit beta (3)

RNA biosynthesis > RNA polymerase II-dependent transcription > transcription initiation > TFIIf basal transcription factor heterodimer > subunit alpha (6):
Sspon.01G0051440-2D, Sspon.01G0037350-1B, Sspon.01G0037350-2C, Sspon.01G0051440-1C, Sspon.06G0008930-1A, Sspon.02G0058470-1D

RNA biosynthesis > RNA polymerase II-dependent transcription > transcription initiation > TFIIf basal transcription factor heterodimer > subunit beta (3):
Sspon.07G0000880-1A, Sspon.07G0000880-1T, Sspon.07G0000880-2B
